Organism: Naumovozyma castellii. Proteins placed by automatic annotation (unreviewed entries).

Member: tRNA 4-demethylwyosine synthase (AdoMet-dependent) (EC 4.1.3.44). Genes: NCAS0A01070 (NCAS_0A01070, G0V5D1)
  N(1)-methylguanosine(37) in tRNA(Phe) + pyruvate + S-adenosyl-L-methionine = 4-demethylwyosine(37) in tRNA(Phe) + 5'-deoxyadenosine + L-methionine + CO2 + H2O [RHEA:36347]
Member: tRNA(Phe) (4-demethylwyosine(37)-C(7)) aminocarboxypropyltransferase (EC 2.5.1.114). Genes: NCAS0G03740 (NCAS_0G03740, G0VHF5)
  4-demethylwyosine(37) in tRNA(Phe) + S-adenosyl-L-methionine = 4-demethyl-7-[(3S)-3-amino-3-carboxypropyl]wyosine(37) in tRNA(Phe) + S-methyl-5'-thioadenosine + H(+) [RHEA:36355]
Member: tRNA(Phe) {7-[3-amino-3-(methoxycarbonyl)propyl]wyosine(37)-N}-methoxycarbonyltransferase (EC 2.3.1.231); tRNA(Phe) [7-(3-amino-3-carboxypropyl)wyosine(37)-O]-methyltransferase (EC 2.1.1.290). Genes: NCAS0C04370 (NCAS_0C04370, G0VD65)
  7-[(3S)-(3-amino-3-methoxycarbonyl)propyl]wyosine(37) in tRNA(Phe) + S-adenosyl-L-methionine + CO2 = wybutosine(37) in tRNA(Phe) + S-adenosyl-L-homocysteine + 2 H(+) [RHEA:37119]
  7-[(3S)-3-amino-3-carboxypropyl]wyosine(37) in tRNA(Phe) + S-adenosyl-L-methionine = 7-[(3S)-(3-amino-3-methoxycarbonyl)propyl]wyosine(37) in tRNA(Phe) + S-adenosyl-L-homocysteine [RHEA:36903]

Pathway: wybutosine-tRNA(Phe) biosynthesis (trna modification) in Naumovozyma castellii.
